2509240.3 (emmamglass/ProbioticsAndWomensHealth): Fatty Acid Degradation
Organism: Blautia faecicola
3 reactions and 4 genes.
The model file names no subsystems; reactions are grouped by the subsystem or pathway that their identifiers have in BiGG, VMH, KEGG or MetaCyc, so a group may be only a fragment of its pathway.
Identifiers like fnu:FN1424 are KEGG genes, often of other species, which seem to stand in for this genome's matching genes.

- Butyryl-CoA + FAD <-> Crotonyl-CoA + FADH2 in the cytosol. Butanoyl-CoA:oxygen 2-oxidoreductase (EC 1.3.3.6, 1.3.8.1, 1.3.99.-), encoded by fnu:FN1424.
- 1-Alcohol + NAD <-> NADH + H+ + RCHO in the cytosol. primary_alcohol:NAD+ oxidoreductase (EC 1.1.1.1, 1.1.1.71), encoded by tal:Thal_0399 or absi:A9CBEGH2_11230.
- H2O + NAD + RCHO <-> Fatty acid + NADH + 2 H+ in the cytosol. Aldehyde:NAD+ oxidoreductase (EC 1.2.1.3, 1.2.1.5), encoded by blab:EYS05_02130.